Methylglyoxal degradation in Pseudomonas kairouanensis

Class: Secondary metabolite metabolism. Proteins placed by automatic annotation (unreviewed entries).

Sub-pathway: (R)-lactate from methylglyoxal
Step 1 of 2: lactoylglutathione lyase (EC 4.4.1.5). Genes: gloA (DYL59_18355, A0A4Z0AMF9)
  (R)-S-lactoylglutathione = methylglyoxal + glutathione [RHEA:19069]
Step 2 of 2: hydroxyacylglutathione hydrolase (EC 3.1.2.6). Genes: gloB (DYL59_05630, A0A4Z0AYL3)
  an S-(2-hydroxyacyl)glutathione + H2O = a 2-hydroxy carboxylate + glutathione + H(+) [RHEA:21864]
